Pathway: Lipopolysaccharide biosynthesis - Diospyros lotus (date-plum)
KEGG pathway dlt00540
Organism: Diospyros lotus (date-plum) (Eukaryotes > Plants > Eudicots > Ebony family)
Derived from the reference map by orthology, which does not show that the pathway is active here.
Only part of this genome's gene assignments is listed here.
Class: Metabolism > Glycan biosynthesis and metabolism

Lipopolysaccharide (LPS) is the major component of the outer membrane of Gram-negative bacteria consisting of three domains: a hydrophobic anchor called lipid A, a non-repeating core oligosaccharide (OS) and a repetitive glycan polymer called O-antigen or O-polysaccharide (O-PS). The enzymes for the biosynthesis of lipid A are well conserved among Gram-negative bacterial species. The core OS connecting lipid A with O-antigen is divided into inner and outer parts. Five core types, K-12 and R1-R4, are identified in Escherichia coli, with the common inner part composed of Kdo (ketodeoxyoctulosonic acid) and Hep (heptose) residues and the outer part made of various sugar residues. O-antigen is the most variable part used for serotyping of pathogenic Escherichia coli, where about 170 types are known. All three domains are involved in toxicity, pathogenicity, antimicrobial resistance and other activities.

KDO2-lipid A biosynthesis, Raetz pathway, LpxL-LpxM type (module M00060, partly present):
Step 1: UDP-N-acetyl-alpha-D-glucosamine => UDP-3-O-(3-hydroxytetradecanoyl)-N-acetylglucosamine. (3R)-3-Hydroxytetradecanoyl-[acyl-carrier protein] + UDP-N-acetyl-alpha-D-glucosamine <=> Acyl-carrier protein + UDP-3-O-(3-hydroxytetradecanoyl)-N-acetylglucosamine (R04567, EC 2.3.1.129). Catalysed by UDP-N-acetylglucosamine acyltransferase: 127806796.
Step 2: UDP-3-O-(3-hydroxytetradecanoyl)-N-acetylglucosamine => UDP-3-O-(3-hydroxytetradecanoyl)-D-glucosamine. UDP-3-O-(3-hydroxytetradecanoyl)-N-acetylglucosamine + H2O <=> UDP-3-O-(3-hydroxytetradecanoyl)-D-glucosamine + Acetate (R04587, EC 3.5.1.108). Catalysed by UDP-3-O-[3-hydroxymyristoyl] N-acetylglucosamine deacetylase: 127810695.
Step 3: UDP-3-O-(3-hydroxytetradecanoyl)-D-glucosamine => UDP-2,3-bis(3-hydroxytetradecanoyl)glucosamine. UDP-3-O-(3-hydroxytetradecanoyl)-D-glucosamine + (3R)-3-Hydroxytetradecanoyl-[acyl-carrier protein] <=> UDP-2,3-bis(3-hydroxytetradecanoyl)glucosamine + Acyl-carrier protein (R04550, EC 2.3.1.191). Catalysed by UDP-3-O-[3-hydroxymyristoyl] glucosamine N-acyltransferase: 127807315.
Step 4: UDP-2,3-bis(3-hydroxytetradecanoyl)glucosamine => Lipid X. Reaction R04549.
Step 5: UDP-2,3-bis(3-hydroxytetradecanoyl)glucosamine + Lipid X => Lipid A disaccharide. UDP-2,3-bis(3-hydroxytetradecanoyl)glucosamine + Lipid X <=> UDP + Lipid A disaccharide (R04606, EC 2.4.1.182). Catalysed by lipid-A-disaccharide synthase: 127811528.
Step 6: Lipid A disaccharide => 2,3,2'3'-Tetrakis(3-hydroxytetradecanoyl)-D-glucosaminyl-1,6-beta-D-glucosamine 1,4'-bisphosphate. ATP + Lipid A disaccharide <=> ADP + 2,3,2'3'-Tetrakis(3-hydroxytetradecanoyl)-D-glucosaminyl-1,6-beta-D-glucosamine 1,4'-bisphosphate (R04657, EC 2.7.1.130). Catalysed by tetraacyldisaccharide 4'-kinase: 127810948.
Step 7: 2,3,2'3'-Tetrakis(3-hydroxytetradecanoyl)-D-glucosaminyl-1,6-beta-D-glucosamine 1,4'-bisphosphate => 3-Deoxy-D-manno-octulosonyl-lipid IV(A). 2,3,2'3'-Tetrakis(3-hydroxytetradecanoyl)-D-glucosaminyl-1,6-beta-D-glucosamine 1,4'-bisphosphate + CMP-3-deoxy-D-manno-octulosonate <=> 3-Deoxy-D-manno-octulosonyl-lipid IV(A) + CMP (R04658, EC 2.4.99.12). Catalysed by 3-deoxy-D-manno-octulosonic-acid transferase: 127790781.
Step 8: 3-Deoxy-D-manno-octulosonyl-lipid IV(A) => KDO2-lipid IVA. 3-Deoxy-D-manno-octulosonyl-lipid IV(A) + CMP-3-deoxy-D-manno-octulosonate <=> KDO2-lipid IVA + CMP (R05074, EC 2.4.99.13). Catalysed by 3-deoxy-D-manno-octulosonic-acid transferase: 127790781.
Step 9: KDO2-lipid IVA => Lauroyl-KDO2-lipid IV(A). Reaction R05146.
Step 10: Lauroyl-KDO2-lipid IV(A) => KDO2-lipid A. Reaction R05075.

Further reactions:
3-Deoxy-D-manno-octulosonyl-lipid IV(A) + CMP-3-deoxy-D-manno-octulosonate <=> Di[3-deoxy-D-manno-octulosonyl]-lipid IV(A) + CMP (R06285, EC 2.4.99.13). Catalysed by 3-deoxy-D-manno-octulosonic-acid transferase: 127790781.
